Cell Envelope Biosynthesis in Salegentibacter salegens ACAM 48
Subsystem of EMBL GEMs Salegentibacter salegens ACAM 48, a genome-scale metabolic model of Salegentibacter salegens ACAM 48. It holds 108 reactions and 40 genes.
The model file names no subsystems; reactions are grouped by the subsystem or pathway that their identifiers have in BiGG, VMH, KEGG or MetaCyc, so a group may be only a fragment of its pathway.

1. 3-oxoacyl-[acyl-carrier-protein] reductase (n-C4:0), EC 1.1.1.100
   Acetoacetyl-ACP + H+ + Nicotinamide adenine dinucleotide phosphate - reduced <=> (3R)-3-Hydroxyacyl-[acyl-carrier protein] + Nicotinamide adenine dinucleotide phosphate  (cytosol)
   Genes: WP_079733626.1 or WP_079734045.1 or WP_079734590.1 or WP_079734938.1 or WP_079734978.1 or WP_079735768.1

2. 3-hydroxyacyl-[acyl-carrier-protein] dehydratase (n-C4:0), EC 4.2.1.58
   (3R)-3-Hydroxyacyl-[acyl-carrier protein] => But-2-enoyl-[acyl-carrier protein] + H2O  (cytosol)
   Genes: WP_079734126.1

3. Enoyl-[acyl-carrier-protein] reductase (NADH) (n-C4:0), EC 2.3.1.-
   But-2-enoyl-[acyl-carrier protein] + H+ + Nicotinamide adenine dinucleotide - reduced => Butyryl-ACP (n-C4:0ACP) + Nicotinamide adenine dinucleotide  (cytosol)
   Genes: WP_079734427.1 or WP_079734604.1

4. 3-oxoacyl-[acyl-carrier-protein] synthase (n-C6:0), EC 2.3.1.86
   Butyryl-ACP (n-C4:0ACP) + H+ + Malonyl-[acyl-carrier protein] => 3-Oxohexanoyl-[acyl-carrier protein] + Acyl carrier protein + CO2  (cytosol)
   Genes: WP_079734063.1 or WP_079735364.1 or WP_079735500.1 or WP_079736520.1

5. 3-oxoacyl-[acyl-carrier-protein] reductase (n-C6:0), EC 2.3.1.86
   3-Oxohexanoyl-[acyl-carrier protein] + H+ + Nicotinamide adenine dinucleotide phosphate - reduced <=> (R)-3-Hydroxyhexanoyl-[acyl-carrier protein] + Nicotinamide adenine dinucleotide phosphate  (cytosol)
   Genes: WP_079733626.1 or WP_079734045.1 or WP_079734590.1 or WP_079734938.1 or WP_079734978.1 or WP_079735768.1

6. 3-hydroxyacyl-[acyl-carrier-protein] dehydratase (n-C6:0), EC 4.2.1.59
   (R)-3-Hydroxyhexanoyl-[acyl-carrier protein] => H2O + Trans-Hex-2-enoyl-[acyl-carrier protein]  (cytosol)
   Genes: WP_079734126.1

7. Enoyl-[acyl-carrier-protein] reductase (NADH) (n-C6:0), EC 2.3.1.-
   H+ + Nicotinamide adenine dinucleotide - reduced + Trans-Hex-2-enoyl-[acyl-carrier protein] => Hexanoyl-ACP (n-C6:0ACP) + Nicotinamide adenine dinucleotide  (cytosol)
   Genes: WP_079734427.1 or WP_079734604.1

8. 3-oxoacyl-[acyl-carrier-protein] synthase (n-C8:0), EC 2.3.1.86
   H+ + Hexanoyl-ACP (n-C6:0ACP) + Malonyl-[acyl-carrier protein] => 3-Oxooctanoyl-[acyl-carrier protein] + Acyl carrier protein + CO2  (cytosol)
   Genes: WP_079734063.1 or WP_079735364.1 or WP_079735500.1 or WP_079736520.1

9. 3-oxoacyl-[acyl-carrier-protein] reductase (n-C8:0), EC 2.3.1.86
   3-Oxooctanoyl-[acyl-carrier protein] + H+ + Nicotinamide adenine dinucleotide phosphate - reduced <=> (R)-3-Hydroxyoctanoyl-[acyl-carrier protein] + Nicotinamide adenine dinucleotide phosphate  (cytosol)
   Genes: WP_079733626.1 or WP_079734045.1 or WP_079734590.1 or WP_079734938.1 or WP_079734978.1 or WP_079735768.1

10. 3-hydroxyacyl-[acyl-carrier-protein] dehydratase (n-C8:0), EC 4.2.1.59
   (R)-3-Hydroxyoctanoyl-[acyl-carrier protein] => H2O + Trans-Oct-2-enoyl-[acyl-carrier protein]  (cytosol)
   Genes: WP_079734126.1

11. Enoyl-[acyl-carrier-protein] reductase (NADH) (n-C8:0), EC 2.3.1.-
   H+ + Nicotinamide adenine dinucleotide - reduced + Trans-Oct-2-enoyl-[acyl-carrier protein] => Nicotinamide adenine dinucleotide + Octanoyl-ACP (n-C8:0ACP)  (cytosol)
   Genes: WP_079734427.1 or WP_079734604.1

12. 3-oxoacyl-[acyl-carrier-protein] synthase (n-C10:0), EC 2.3.1.86
   H+ + Malonyl-[acyl-carrier protein] + Octanoyl-ACP (n-C8:0ACP) => 3-Oxodecanoyl-[acyl-carrier protein] + Acyl carrier protein + CO2  (cytosol)
   Genes: WP_079734063.1 or WP_079735364.1 or WP_079735500.1 or WP_079736520.1

13. 3-oxoacyl-[acyl-carrier-protein] reductase (n-C10:0), EC 2.3.1.86
   3-Oxodecanoyl-[acyl-carrier protein] + H+ + Nicotinamide adenine dinucleotide phosphate - reduced <=> (R)-3-Hydroxydecanoyl-[acyl-carrier protein] + Nicotinamide adenine dinucleotide phosphate  (cytosol)
   Genes: WP_079733626.1 or WP_079734045.1 or WP_079734590.1 or WP_079734938.1 or WP_079734978.1 or WP_079735768.1

14. 3-hydroxyacyl-[acyl-carrier-protein] dehydratase (n-C10:0), EC 4.2.1.59
   (R)-3-Hydroxydecanoyl-[acyl-carrier protein] => H2O + Trans-Dec-2-enoyl-[acyl-carrier protein]  (cytosol)
   Genes: WP_079734126.1

15. Enoyl-[acyl-carrier-protein] reductase (NADH) (n-C10:0), EC 2.3.1.-
   H+ + Nicotinamide adenine dinucleotide - reduced + Trans-Dec-2-enoyl-[acyl-carrier protein] => Decanoyl-ACP (n-C10:0ACP) + Nicotinamide adenine dinucleotide  (cytosol)
   Genes: WP_079734427.1 or WP_079734604.1

16. 3-oxoacyl-[acyl-carrier-protein] synthase (n-C12:0), EC 2.3.1.86
   Decanoyl-ACP (n-C10:0ACP) + H+ + Malonyl-[acyl-carrier protein] => 3-Oxododecanoyl-[acyl-carrier protein] + Acyl carrier protein + CO2  (cytosol)
   Genes: WP_079734063.1 or WP_079735364.1 or WP_079735500.1 or WP_079736520.1

17. 3-oxoacyl-[acyl-carrier-protein] reductase (n-C12:0), EC 2.3.1.86
   3-Oxododecanoyl-[acyl-carrier protein] + H+ + Nicotinamide adenine dinucleotide phosphate - reduced <=> (R)-3-Hydroxydodecanoyl-[acyl-carrier protein] + Nicotinamide adenine dinucleotide phosphate  (cytosol)
   Genes: WP_079733626.1 or WP_079734045.1 or WP_079734590.1 or WP_079734938.1 or WP_079734978.1 or WP_079735768.1

18. 3-hydroxyacyl-[acyl-carrier-protein] dehydratase (n-C12:0), EC 4.2.1.59
   (R)-3-Hydroxydodecanoyl-[acyl-carrier protein] => H2O + Trans-Dodec-2-enoyl-[acyl-carrier protein]  (cytosol)
   Genes: WP_079734126.1

19. Enoyl-[acyl-carrier-protein] reductase (NADH) (n-C12:0), EC 2.3.1.-
   H+ + Nicotinamide adenine dinucleotide - reduced + Trans-Dodec-2-enoyl-[acyl-carrier protein] => Dodecanoyl-ACP (n-C12:0ACP) + Nicotinamide adenine dinucleotide  (cytosol)
   Genes: WP_079734427.1 or WP_079734604.1

20. 3-oxoacyl-[acyl-carrier-protein] synthase (n-C14:0), EC 2.3.1.86
   Dodecanoyl-ACP (n-C12:0ACP) + H+ + Malonyl-[acyl-carrier protein] => 3-Oxotetradecanoyl-[acyl-carrier protein] + Acyl carrier protein + CO2  (cytosol)
   Genes: WP_079734063.1 or WP_079735364.1 or WP_079735500.1 or WP_079736520.1

21. 3-oxoacyl-[acyl-carrier-protein] reductase (n-C14:0), EC 2.3.1.86
   3-Oxotetradecanoyl-[acyl-carrier protein] + H+ + Nicotinamide adenine dinucleotide phosphate - reduced <=> (R)-3-Hydroxytetradecanoyl-[acyl-carrier protein] + Nicotinamide adenine dinucleotide phosphate  (cytosol)
   Genes: WP_079733626.1 or WP_079734045.1 or WP_079734590.1 or WP_079734938.1 or WP_079734978.1 or WP_079735768.1

22. 3-hydroxyacyl-[acyl-carrier-protein] dehydratase (n-C14:0), EC 4.2.1.59
   (R)-3-Hydroxytetradecanoyl-[acyl-carrier protein] => H2O + Trans-Tetradec-2-enoyl-[acyl-carrier protein]  (cytosol)
   Genes: WP_079734126.1

23. Enoyl-[acyl-carrier-protein] reductase (NADH) (n-C14:0), EC 2.3.1.-
   H+ + Nicotinamide adenine dinucleotide - reduced + Trans-Tetradec-2-enoyl-[acyl-carrier protein] => Myristoyl-ACP (n-C14:0ACP) + Nicotinamide adenine dinucleotide  (cytosol)
   Genes: WP_079734427.1 or WP_079734604.1

24. 3-oxoacyl-[acyl-carrier-protein] synthase (n-C16:0), EC 2.3.1.86
   H+ + Malonyl-[acyl-carrier protein] + Myristoyl-ACP (n-C14:0ACP) => 3-Oxohexadecanoyl-[acyl-carrier protein] + Acyl carrier protein + CO2  (cytosol)
   Genes: WP_079734063.1 or WP_079735364.1 or WP_079735500.1 or WP_079736520.1

25. 3-oxoacyl-[acyl-carrier-protein] reductase (n-C16:0), EC 2.3.1.86
   3-Oxohexadecanoyl-[acyl-carrier protein] + H+ + Nicotinamide adenine dinucleotide phosphate - reduced <=> R-3-hydroxypalmitoyl-[acyl-carrier protein] + Nicotinamide adenine dinucleotide phosphate  (cytosol)
   Genes: WP_079733626.1 or WP_079734045.1 or WP_079734590.1 or WP_079734938.1 or WP_079734978.1 or WP_079735768.1

26. 3-hydroxyacyl-[acyl-carrier-protein] dehydratase (n-C16:0), EC 4.2.1.59
   R-3-hydroxypalmitoyl-[acyl-carrier protein] => H2O + Trans-Hexadec-2-enoyl-[acyl-carrier protein]  (cytosol)
   Genes: WP_079734126.1

27. Enoyl-[acyl-carrier-protein] reductase (NADH) (n-C16:0), EC 1.3.1.9
   H+ + Nicotinamide adenine dinucleotide - reduced + Trans-Hexadec-2-enoyl-[acyl-carrier protein] => Nicotinamide adenine dinucleotide + Palmitoyl-ACP (n-C16:0ACP)  (cytosol)
   Genes: WP_079734427.1 or WP_079734604.1

28. 3-oxoacyl-[acyl-carrier-protein] synthase (n-C18:0), EC 2.3.1.41
   H+ + Malonyl-[acyl-carrier protein] + Palmitoyl-ACP (n-C16:0ACP) => 3-Oxooctadecanoyl-[acyl-carrier protein] + Acyl carrier protein + CO2  (cytosol)
   Genes: WP_079734063.1 or WP_079735364.1 or WP_079735500.1 or WP_079736520.1

29. 3-oxoacyl-[acyl-carrier-protein] reductase (n-C18:0), EC 1.1.1.100
   3-Oxooctadecanoyl-[acyl-carrier protein] + H+ + Nicotinamide adenine dinucleotide phosphate - reduced <=> (R)-3-Hydroxyoctadecanoyl-[acyl-carrier protein] + Nicotinamide adenine dinucleotide phosphate  (cytosol)
   Genes: WP_079733626.1 or WP_079734045.1 or WP_079734590.1 or WP_079734938.1 or WP_079734978.1 or WP_079735768.1

30. 3-hydroxyacyl-[acyl-carrier-protein] dehydratase (n-C18:0), EC 4.2.1.61
   (R)-3-Hydroxyoctadecanoyl-[acyl-carrier protein] => H2O + Trans-octadec-2-enoyl-[acyl-carrier protein]  (cytosol)
   Genes: WP_079734126.1

31. Enoyl-[acyl-carrier-protein] reductase (NADH) (n-C18:0), EC 1.3.1.9
   H+ + Nicotinamide adenine dinucleotide - reduced + Trans-octadec-2-enoyl-[acyl-carrier protein] => Nicotinamide adenine dinucleotide + Octadecanoyl-ACP (n-C18:0ACP)  (cytosol)
   Genes: WP_079734427.1 or WP_079734604.1

32. Enoyl-[acyl-carrier-protein] reductase (NADPH) (n-C18:0), EC 1.3.1.10
   H+ + Nicotinamide adenine dinucleotide phosphate - reduced + Trans-octadec-2-enoyl-[acyl-carrier protein] => Nicotinamide adenine dinucleotide phosphate + Octadecanoyl-ACP (n-C18:0ACP)  (cytosol)
   Genes: WP_079734604.1

33. Acyl-[acyl-carrier-protein] synthetase (n-C14:0), EC 6.2.1.20
   Acyl carrier protein + ATP + Tetradecanoate (n-C14:0) => AMP + Myristoyl-ACP (n-C14:0ACP) + Diphosphate  (cytosol)

34. Fatty-acyl-ACP hydrolase, EC 3.1.2.14
   H2O + Myristoyl-ACP (n-C14:0ACP) => Acyl carrier protein + H+ + Tetradecanoate (n-C14:0)  (cytosol)
   Genes: WP_079733440.1

35. Acyl-[acyl-carrier-protein] synthetase  (n-C16:1)
   Acyl carrier protein + ATP + Hexadecenoate (n-C16:1) => AMP + Cis-hexadec-9-enoyl-[acyl-carrier protein] (n-C16:1) + Diphosphate  (cytosol)

36. 3-oxoacyl-[acyl-carrier-protein] synthase (n-C18:1), EC 2.3.1.179
   H+ + Cis-hexadec-9-enoyl-[acyl-carrier protein] (n-C16:1) + Malonyl-[acyl-carrier protein] => 3-oxo-cis-vacc-11-enoyl-[acyl-carrier protein] + Acyl carrier protein + CO2  (cytosol)
   Genes: WP_079734063.1 or WP_079735364.1 or WP_079735500.1 or WP_079736520.1

37. 3-oxoacyl-[acyl-carrier-protein] reductase (n-C18:1), EC 1.1.1.100
   3-oxo-cis-vacc-11-enoyl-[acyl-carrier protein] + H+ + Nicotinamide adenine dinucleotide phosphate - reduced => (R)-3-hydroxy-cis-vacc-11-enoyl-[acyl-carrier protein] + Nicotinamide adenine dinucleotide phosphate  (cytosol)
   Genes: WP_079733626.1 or WP_079734045.1 or WP_079734590.1 or WP_079734938.1 or WP_079734978.1 or WP_079735768.1

38. 3-hydroxyacyl-[acyl-carrier-protein] dehydratase (n-C18:1), EC 4.2.1.61
   (R)-3-hydroxy-cis-vacc-11-enoyl-[acyl-carrier protein] => H2O + Trans-3-cis-11-vacceoyl-[acyl-carrier protein]  (cytosol)
   Genes: WP_079734126.1

39. Enoyl-[acyl-carrier-protein] reductase (NADH) (n-C18:1), EC 1.3.1.9
   H+ + Nicotinamide adenine dinucleotide - reduced + Trans-3-cis-11-vacceoyl-[acyl-carrier protein] => Nicotinamide adenine dinucleotide + Cis-octadec-11-enoyl-[acyl-carrier protein] (n-C18:1)  (cytosol)
   Genes: WP_079734427.1 or WP_079734604.1

40. Enoyl-[acyl-carrier-protein] reductase (NADPH) (n-C18:1), EC 1.3.1.10
   H+ + Nicotinamide adenine dinucleotide phosphate - reduced + Trans-3-cis-11-vacceoyl-[acyl-carrier protein] => Nicotinamide adenine dinucleotide phosphate + Cis-octadec-11-enoyl-[acyl-carrier protein] (n-C18:1)  (cytosol)
   Genes: WP_079734604.1

41. Acyl-[acyl-carrier-protein] synthetase  (n-C12:0), EC 6.2.1.
   Acyl carrier protein + ATP + Dodecanoate (n-C12:0) => AMP + Dodecanoyl-ACP (n-C12:0ACP) + Diphosphate  (cytosol)

42. Fatty-acyl-ACP hydrolase, EC 3.1.2.14
   H2O + Cis-hexadec-9-enoyl-[acyl-carrier protein] (n-C16:1) => Acyl carrier protein + H+ + Hexadecenoate (n-C16:1)  (cytosol)
   Genes: WP_079733440.1

43. Fatty-acyl-ACP hydrolase, EC 3.1.2.14
   H2O + Palmitoyl-ACP (n-C16:0ACP) => Acyl carrier protein + H+ + Hexadecanoate (n-C16:0)  (cytosol)
   Genes: WP_079733440.1

44. Enoyl-[acyl-carrier-protein] reductase (NADPH) (n-C16:0), EC 1.3.1.10
   H+ + Nicotinamide adenine dinucleotide phosphate - reduced + Trans-Hexadec-2-enoyl-[acyl-carrier protein] => Nicotinamide adenine dinucleotide phosphate + Palmitoyl-ACP (n-C16:0ACP)  (cytosol)
   Genes: WP_079734604.1

45. Enoyl-[acyl-carrier-protein] reductase (NADPH) (n-C14:0), EC 2.3.1.86
   H+ + Nicotinamide adenine dinucleotide phosphate - reduced + Trans-Tetradec-2-enoyl-[acyl-carrier protein] => Myristoyl-ACP (n-C14:0ACP) + Nicotinamide adenine dinucleotide phosphate  (cytosol)
   Genes: WP_079734604.1

46. Enoyl-[acyl-carrier-protein] reductase (NADPH) (n-C12:0), EC 2.3.1.86
   H+ + Nicotinamide adenine dinucleotide phosphate - reduced + Trans-Dodec-2-enoyl-[acyl-carrier protein] => Dodecanoyl-ACP (n-C12:0ACP) + Nicotinamide adenine dinucleotide phosphate  (cytosol)
   Genes: WP_079734604.1

47. Enoyl-[acyl-carrier-protein] reductase (NADPH) (n-C10:0), EC 2.3.1.86
   H+ + Nicotinamide adenine dinucleotide phosphate - reduced + Trans-Dec-2-enoyl-[acyl-carrier protein] => Decanoyl-ACP (n-C10:0ACP) + Nicotinamide adenine dinucleotide phosphate  (cytosol)
   Genes: WP_079734604.1

48. Trans-2-decenoyl-ACP isomerase
   Trans-Dec-2-enoyl-[acyl-carrier protein] <=> Cis-dec-3-enoyl-[acyl-carrier protein] (n-C10:1)  (cytosol)
   Genes: WP_079734126.1

49. 3-oxoacyl-[acyl-carrier-protein] synthase (n-C12:1), EC 2.3.1.41
   Cis-dec-3-enoyl-[acyl-carrier protein] (n-C10:1) + H+ + Malonyl-[acyl-carrier protein] => 3-oxo-cis-dodec-5-enoyl-[acyl-carrier protein] + Acyl carrier protein + CO2  (cytosol)
   Genes: WP_079734063.1 or WP_079735364.1 or WP_079735500.1

50. 3-oxoacyl-[acyl-carrier-protein] reductase (n-C12:1), EC 1.1.1.100
   3-oxo-cis-dodec-5-enoyl-[acyl-carrier protein] + H+ + Nicotinamide adenine dinucleotide phosphate - reduced => (R)-3-hydroxy-cis-dodec-5-enoyl-[acyl-carrier protein] + Nicotinamide adenine dinucleotide phosphate  (cytosol)
   Genes: WP_079733626.1 or WP_079734045.1 or WP_079734590.1 or WP_079734938.1 or WP_079734978.1 or WP_079735768.1

51. 3-hydroxyacyl-[acyl-carrier-protein] dehydratase (n-C12:1), EC 4.2.1.61
   (R)-3-hydroxy-cis-dodec-5-enoyl-[acyl-carrier protein] => H2O + Trans-3-cis-5-dodecenoyl-[acyl-carrier protein]  (cytosol)
   Genes: WP_079734126.1

52. Enoyl-[acyl-carrier-protein] reductase (NADH) (n-C12:1), EC 1.3.1.9
   H+ + Nicotinamide adenine dinucleotide - reduced + Trans-3-cis-5-dodecenoyl-[acyl-carrier protein] => Cis-dodec-5-enoyl-[acyl-carrier protein] (n-C12:1) + Nicotinamide adenine dinucleotide  (cytosol)
   Genes: WP_079734427.1 or WP_079734604.1

53. 3-oxoacyl-[acyl-carrier-protein] synthase (n-C14:1), EC 2.3.1.41
   Cis-dodec-5-enoyl-[acyl-carrier protein] (n-C12:1) + H+ + Malonyl-[acyl-carrier protein] => 3-oxo-cis-myristol-7-eoyl-[acyl-carrier protein] + Acyl carrier protein + CO2  (cytosol)
   Genes: WP_079734063.1 or WP_079735364.1 or WP_079735500.1

54. 3-oxoacyl-[acyl-carrier-protein] reductase (n-C14:1), EC 1.1.1.100
   3-oxo-cis-myristol-7-eoyl-[acyl-carrier protein] + H+ + Nicotinamide adenine dinucleotide phosphate - reduced => (R)-3-hydroxy-cis-myristol-7-eoyl-[acyl-carrier protein] + Nicotinamide adenine dinucleotide phosphate  (cytosol)
   Genes: WP_079733626.1 or WP_079734045.1 or WP_079734590.1 or WP_079734938.1 or WP_079734978.1 or WP_079735768.1

55. 3-hydroxyacyl-[acyl-carrier-protein] dehydratase (n-C14:1), EC 4.2.1.61
   (R)-3-hydroxy-cis-myristol-7-eoyl-[acyl-carrier protein] => H2O + Trans-3-cis-7-myristoleoyl-[acyl-carrier protein]  (cytosol)
   Genes: WP_079734126.1

56. Enoyl-[acyl-carrier-protein] reductase (NADH) (n-C14:1), EC 1.3.1.9
   H+ + Nicotinamide adenine dinucleotide - reduced + Trans-3-cis-7-myristoleoyl-[acyl-carrier protein] => Nicotinamide adenine dinucleotide + Cis-tetradec-7-enoyl-[acyl-carrier protein] (n-C14:1)  (cytosol)
   Genes: WP_079734427.1 or WP_079734604.1

57. 3-oxoacyl-[acyl-carrier-protein] synthase (n-C16:1), EC 2.3.1.41
   H+ + Malonyl-[acyl-carrier protein] + Cis-tetradec-7-enoyl-[acyl-carrier protein] (n-C14:1) => 3-oxo-cis-palm-9-eoyl-[acyl-carrier protein] + Acyl carrier protein + CO2  (cytosol)
   Genes: WP_079734063.1 or WP_079735364.1 or WP_079735500.1

58. 3-oxoacyl-[acyl-carrier-protein] reductase (n-C16:1), EC 1.1.1.100
   3-oxo-cis-palm-9-eoyl-[acyl-carrier protein] + H+ + Nicotinamide adenine dinucleotide phosphate - reduced => (R)-3-hydroxy-cis-palm-9-eoyl-[acyl-carrier protein] + Nicotinamide adenine dinucleotide phosphate  (cytosol)
   Genes: WP_079733626.1 or WP_079734045.1 or WP_079734590.1 or WP_079734938.1 or WP_079734978.1 or WP_079735768.1

59. 3-hydroxyacyl-[acyl-carrier-protein] dehydratase (n-C16:1), EC 4.2.1.61
   (R)-3-hydroxy-cis-palm-9-eoyl-[acyl-carrier protein] => H2O + Trans-3-cis-9-palmitoleoyl-[acyl-carrier protein]  (cytosol)
   Genes: WP_079734126.1

60. Enoyl-[acyl-carrier-protein] reductase (NADH) (n-C16:1), EC 1.3.1.9
   H+ + Nicotinamide adenine dinucleotide - reduced + Trans-3-cis-9-palmitoleoyl-[acyl-carrier protein] => Cis-hexadec-9-enoyl-[acyl-carrier protein] (n-C16:1) + Nicotinamide adenine dinucleotide  (cytosol)
   Genes: WP_079734427.1 or WP_079734604.1

61. Enoyl-[acyl-carrier-protein] reductase (NADPH) (n-C16:1), EC 1.3.1.10
   H+ + Nicotinamide adenine dinucleotide phosphate - reduced + Trans-3-cis-9-palmitoleoyl-[acyl-carrier protein] => Cis-hexadec-9-enoyl-[acyl-carrier protein] (n-C16:1) + Nicotinamide adenine dinucleotide phosphate  (cytosol)
   Genes: WP_079734604.1

62. Fatty-acyl-ACP hydrolase, EC 3.1.2.14
   H2O + Cis-tetradec-7-enoyl-[acyl-carrier protein] (n-C14:1) => Acyl carrier protein + H+ + Tetradecenoate (n-C14:1)  (cytosol)
   Genes: WP_079733440.1

63. Enoyl-[acyl-carrier-protein] reductase (NADPH) (n-C14:1), EC 1.3.1.10
   H+ + Nicotinamide adenine dinucleotide phosphate - reduced + Trans-3-cis-7-myristoleoyl-[acyl-carrier protein] => Nicotinamide adenine dinucleotide phosphate + Cis-tetradec-7-enoyl-[acyl-carrier protein] (n-C14:1)  (cytosol)
   Genes: WP_079734604.1

64. Enoyl-[acyl-carrier-protein] reductase (NADPH) (n-C12:1), EC 1.3.1.10
   H+ + Nicotinamide adenine dinucleotide phosphate - reduced + Trans-3-cis-5-dodecenoyl-[acyl-carrier protein] => Cis-dodec-5-enoyl-[acyl-carrier protein] (n-C12:1) + Nicotinamide adenine dinucleotide phosphate  (cytosol)
   Genes: WP_079734604.1

65. Fatty-acyl-ACP hydrolase, EC 3.1.2.21
   H2O + Octanoyl-ACP (n-C8:0ACP) => Acyl carrier protein + H+ + Octanoate (n-C8:0)  (cytosol)
   Genes: WP_079733440.1

66. Enoyl-[acyl-carrier-protein] reductase (NADPH) (n-C8:0), EC 2.3.1.86
   H+ + Nicotinamide adenine dinucleotide phosphate - reduced + Trans-Oct-2-enoyl-[acyl-carrier protein] => Nicotinamide adenine dinucleotide phosphate + Octanoyl-ACP (n-C8:0ACP)  (cytosol)
   Genes: WP_079734604.1

67. Enoyl-[acyl-carrier-protein] reductase (NADPH) (n-C6:0), EC 2.3.1.86
   H+ + Nicotinamide adenine dinucleotide phosphate - reduced + Trans-Hex-2-enoyl-[acyl-carrier protein] => Hexanoyl-ACP (n-C6:0ACP) + Nicotinamide adenine dinucleotide phosphate  (cytosol)
   Genes: WP_079734604.1

68. Enoyl-[acyl-carrier-protein] reductase (NADPH) (n-C4:0), EC 2.3.1.86
   But-2-enoyl-[acyl-carrier protein] + H+ + Nicotinamide adenine dinucleotide phosphate - reduced => Butyryl-ACP (n-C4:0ACP) + Nicotinamide adenine dinucleotide phosphate  (cytosol)
   Genes: WP_079734604.1

69. D-alanine-D-alanine ligase (reversible), EC 6.3.2.4
   2 D-Alanine + ATP <=> ADP + D-Alanyl-D-alanine + H+ + Phosphate  (cytosol)
   Genes: WP_079734594.1

70. UDP-N-acetylmuramoyl-L-alanyl-D-glutamyl-meso-2,6-diaminopimeloyl-D-alanyl-D-alanine synthetase, EC 6.3.2.10
   D-Alanyl-D-alanine + ATP + UDP-N-acetylmuramoyl-L-alanyl-D-gamma-glutamyl-meso-2,6-diaminopimelate => ADP + H+ + Phosphate + UDP-N-acetylmuramoyl-L-alanyl-D-glutamyl-meso-2,6-diaminopimeloyl-D-alanyl-D-alanine  (cytosol)
   Genes: WP_079733621.1

71. Phospho-N-acetylmuramoyl-pentapeptide-transferase (meso-2,6-diaminopimelate), EC 2.7.8.13
   Undecaprenyl phosphate + UDP-N-acetylmuramoyl-L-alanyl-D-glutamyl-meso-2,6-diaminopimeloyl-D-alanyl-D-alanine => Undecaprenyl-diphospho-N-acetylmuramoyl-L-alanyl-D-glutamyl-meso-2,6-diaminopimeloyl-D-alanyl-D-alanine + UMP  (cytosol)
   Genes: WP_079733717.1

72. UDP-N-acetylglucosamine-N-acetylmuramyl-(pentapeptide)pyrophosphoryl-undecaprenol N-acetylglucosamine transferase, EC 2.4.1.227
   UDP-N-acetyl-D-glucosamine + Undecaprenyl-diphospho-N-acetylmuramoyl-L-alanyl-D-glutamyl-meso-2,6-diaminopimeloyl-D-alanyl-D-alanine => H+ + Undecaprenyl-diphospho-N-acetylmuramoyl-(N-acetylglucosamine)-L-ala-D-glu-meso-2,6-diaminopimeloyl-D-ala-D-ala + UDP  (cytosol)
   Genes: WP_079733720.1

73. Fatty-acid-CoA thioesterase (hexadecanoate), EC 3.1.2.22
   H2O + Palmitoyl-CoA (n-C16:0CoA) => Coenzyme A + H+ + Hexadecanoate (n-C16:0)  (cytosol)
   Genes: WP_079736614.1

74. Fatty-acid-CoA ligase (tetradecanoate transport via vectoral Co-A coupling)
   ATP [cytosol] + Coenzyme A [cytosol] + H+ [periplasm] + Tetradecanoate (n-C14:0) [periplasm] => AMP [cytosol] + H+ [cytosol] + Diphosphate [cytosol] + Tetradecanoyl-CoA (n-C14:0CoA) [cytosol]

75. Fatty-acid-CoA thioesterase (tetradecanoate), EC 3.1.2.2
   H2O + Tetradecanoyl-CoA (n-C14:0CoA) => Coenzyme A + H+ + Tetradecanoate (n-C14:0)  (cytosol)
   Genes: WP_079736614.1

76. Fatty-acid-CoA ligase (tetradecenoate transport via vectoral Co-A coupling)
   ATP [cytosol] + Coenzyme A [cytosol] + H+ [periplasm] + Tetradecenoate (n-C14:1) [periplasm] => AMP [cytosol] + H+ [cytosol] + Diphosphate [cytosol] + Tetradecenoyl-CoA (n-C14:1CoA) [cytosol]

77. Fatty-acid-CoA ligase (hexadecenoate transport via vectoral Co-A coupling)
   ATP [cytosol] + Coenzyme A [cytosol] + H+ [periplasm] + Hexadecenoate (n-C16:1) [periplasm] => AMP [cytosol] + H+ [cytosol] + Hexadecenoyl-CoA (n-C16:1CoA) [cytosol] + Diphosphate [cytosol]

78. Fatty-acid-CoA thioesterase (hexadecenoate)
   H2O + Hexadecenoyl-CoA (n-C16:1CoA) => Coenzyme A + H+ + Hexadecenoate (n-C16:1)  (cytosol)
   Genes: WP_079736614.1

79. Fatty-acid-CoA ligase (octadecanoate transport via vectoral Co-A coupling)
   ATP [cytosol] + Coenzyme A [cytosol] + H+ [periplasm] + Octadecanoate (n-C18:0) [periplasm] => AMP [cytosol] + H+ [cytosol] + Diphosphate [cytosol] + Stearoyl-CoA (n-C18:0CoA) [cytosol]

80. Fatty-acid-CoA ligase (octadecenoate transport via vectoral Co-A coupling)
   ATP [cytosol] + Coenzyme A [cytosol] + H+ [periplasm] + Octadecenoate (n-C18:1) [periplasm] => AMP [cytosol] + H+ [cytosol] + Octadecenoyl-CoA (n-C18:1CoA) [cytosol] + Diphosphate [cytosol]

81. Glucosamine-1-phosphate N-acetyltransferase, EC 2.3.1.157
   Acetyl-CoA + D-Glucosamine 1-phosphate => N-Acetyl-D-glucosamine 1-phosphate + Coenzyme A + H+  (cytosol)
   Genes: WP_079734311.1

82. UDP-N-acetylglucosamine diphosphorylase, EC 2.7.7.23
   N-Acetyl-D-glucosamine 1-phosphate + H+ + UTP => Diphosphate + UDP-N-acetyl-D-glucosamine  (cytosol)
   Genes: WP_079734311.1

83. UDP-N-acetylglucosamine 1-carboxyvinyltransferase, EC 2.5.1.7
   Phosphoenolpyruvate + UDP-N-acetyl-D-glucosamine => Phosphate + UDP-N-acetyl-3-O-(1-carboxyvinyl)-D-glucosamine  (cytosol)
   Genes: WP_079733957.1

84. UDP-N-acetylenolpyruvoylglucosamine reductase, EC 1.3.1.98
   H+ + Nicotinamide adenine dinucleotide phosphate - reduced + UDP-N-acetyl-3-O-(1-carboxyvinyl)-D-glucosamine => Nicotinamide adenine dinucleotide phosphate + UDP-N-acetylmuramate  (cytosol)
   Genes: WP_079736339.1

85. UDP-N-acetylmuramoyl-L-alanine synthetase, EC 6.3.2.8
   L-Alanine + ATP + UDP-N-acetylmuramate => ADP + H+ + Phosphate + UDP-N-acetylmuramoyl-L-alanine  (cytosol)
   Genes: WP_079733721.1

86. UDP-N-acetylmuramoyl-L-alanyl-D-glutamate synthetase, EC 6.3.2.9
   ATP + D-Glutamate + UDP-N-acetylmuramoyl-L-alanine => ADP + H+ + Phosphate + UDP-N-acetylmuramoyl-L-alanyl-D-glutamate  (cytosol)
   Genes: WP_079733718.1

87. UDP-N-acetylmuramoyl-L-alanyl-D-glutamyl-meso-2,6-diaminopimelate synthetase, EC 6.3.2.13
   Meso-2,6-Diaminoheptanedioate + ATP + UDP-N-acetylmuramoyl-L-alanyl-D-glutamate => ADP + H+ + Phosphate + UDP-N-acetylmuramoyl-L-alanyl-D-gamma-glutamyl-meso-2,6-diaminopimelate  (cytosol)
   Genes: WP_079733716.1

88. Alpha-D-glucose cytidylyltransferase, EC 2.7.7.33
   CTP + D-Glucose 1-phosphate + H+ <=> Diphosphate + CDP-glucose  (cytosol)

89. CDP glucose 4 6 dehydratase, EC 4.2.1.45
   CDP-glucose => H2O + CDP-4-dehydro-6-deoxy-D-glucose  (cytosol)

90. CDP 4 dehydro 6 deoxyglucose reductase
   H+ + Nicotinamide adenine dinucleotide - reduced + CDP-4-dehydro-6-deoxy-D-glucose => H2O + Nicotinamide adenine dinucleotide + CDP-4-dehydro-3-6-dideoxy-D-glucose  (cytosol)

91. CDP abequose synthase
   H+ + Nicotinamide adenine dinucleotide - reduced + CDP-4-dehydro-3-6-dideoxy-D-glucose => Nicotinamide adenine dinucleotide + CDP-abequose  (cytosol)

92. Abequosyl transferase
   CDP-abequose + Undecaprenyl diphosphate galactose-rhamnose-mannose => CDP + H+ + Undecaprenyl diphosphate galactose-rhamnose-mannose-abequose  (cytosol)

93. O-antigen Acetyl-Transferase
   Acetyl-CoA + Undecaprenyl diphosphate galactose-rhamnose-mannose-abequose => Coenzyme A + Undecaprenyl diphosphate galactose-rhamnose-mannose-abequose-acetyl  (cytosol)

94. Glucose-1-phosphate thymidylyltransferase, EC 2.7.7.24
   DTTP + D-Glucose 1-phosphate + H+ => DTDPglucose + Diphosphate  (cytosol)
   Genes: WP_079733458.1 or WP_079736011.1

95. DTDPglucose 4,6-dehydratase, EC 4.2.1.46
   DTDPglucose => DTDP-4-dehydro-6-deoxy-D-glucose + H2O  (cytosol)
   Genes: WP_079733457.1 or WP_079733498.1 or WP_079734489.1 or WP_079736640.1

96. DTDP-4-dehydrorhamnose 3,5-epimerase, EC 5.1.3.13
   DTDP-4-dehydro-6-deoxy-D-glucose => DTDP-4-dehydro-6-deoxy-L-mannose  (cytosol)
   Genes: WP_079735407.1

97. DTDP-4-dehydrorhamnose reductase, EC 1.1.1.133
   DTDP-4-dehydro-6-deoxy-L-mannose + H+ + Nicotinamide adenine dinucleotide phosphate - reduced => DTDP-L-rhamnose + Nicotinamide adenine dinucleotide phosphate  (cytosol)
   Genes: WP_079735406.1

98. Rhamnosyl transferase
   DTDP-L-rhamnose + Undecaprenyl diphosphate galactose => DTDP + H+ + Undecaprenyl diphosphate galactose-rhamnose  (cytosol)

99. Mannosyl transferase
   GDP-D-mannose + Undecaprenyl diphosphate galactose-rhamnose => GDP + H+ + Undecaprenyl diphosphate galactose-rhamnose-mannose  (cytosol)

100. UTP-glucose-1-phosphate uridylyltransferase (irreversible), EC 2.7.7.9
   D-Glucose 1-phosphate + H+ + UTP => Diphosphate + UDPglucose  (cytosol)
   Genes: WP_079735516.1

101. UDPglucose 6-dehydrogenase, EC 1.1.1.22
   H2O + 2 Nicotinamide adenine dinucleotide + UDPglucose => 3 H+ + 2 Nicotinamide adenine dinucleotide - reduced + UDP-D-glucuronate  (cytosol)
   Genes: WP_079733465.1

102. Glutamine-fructose-6-phosphate transaminase, EC 2.6.1.16
   D-Fructose 6-phosphate + L-Glutamine => D-Glucosamine 6-phosphate + L-Glutamate  (cytosol)
   Genes: WP_079735646.1

103. Phosphoglucosamine mutase, EC 5.4.2.10
   D-Glucosamine 1-phosphate <=> D-Glucosamine 6-phosphate  (cytosol)

104. Glutamate racemase, EC 5.1.1.3
   D-Glutamate <=> L-Glutamate  (cytosol)
   Genes: WP_079734758.1 or WP_079735750.1

105. Mannose-1-phosphate guanylyltransferase (GDP), EC 2.7.7.22
   GDP + H+ + D-Mannose 1-phosphate => GDP-D-mannose + Phosphate  (cytosol)
   Genes: WP_079733628.1

106. Undecaprenyl-diphosphatase
   H2O + Undecaprenyl diphosphate => H+ + Phosphate + Undecaprenyl phosphate  (cytosol)
   Genes: WP_079735702.1

107. Undecaprenol-phosphate galactosephosphotransferase
   2 H+ + Undecaprenyl phosphate + UDPgalactose => UMP + Undecaprenyl diphosphate galactose  (cytosol)

108. Undecaprenyl-diphosphatase (periplasm)
   H2O + Undecaprenyl diphosphate => H+ + Phosphate + Undecaprenyl phosphate  (extracellular space)
   Genes: WP_079735702.1